One subsystem of AGORA2 Curtobacterium flaccumfaciens MEB126, a genome-scale metabolic model of Curtobacterium flaccumfaciens MEB126, version 2.01: 11 reactions and 17 genes.

reaction | equation | compartment | EC | gene rule | PMID
N-acetylneuraminate synthase | N-acetyl-D-mannosamine + H2O + Phosphoenolpyruvate → N-acetylneuraminate + phosphate | cytosol | 2.5.1.56, 4.1.3.19 | Curtobacterium_flaccumfaciens_MEB126__.RAST.CDS.509 | -
CMP Sialic Acid Synthase | N-acetylneuraminate + CTP → CMP-N-acetyl-beta-neuraminate(2-) + Diphosphate | cytosol | 2.7.7.43 | Curtobacterium_flaccumfaciens_MEB126__.RAST.CDS.508 | -
N-Acetylglucosamine-6-Phosphate Deacetylase | N-acetyl-D-glucosamine 6-phosphate(2-) + H2O → Acetate + D-Glucosamine 6-phosphate | cytosol | 3.5.1.25 | Curtobacterium_flaccumfaciens_MEB126__.RAST.CDS.406 or Curtobacterium_flaccumfaciens_MEB126__.RAST.CDS.2907 or Curtobacterium_flaccumfaciens_MEB126__.RAST.CDS.1094 | -
Glucosamine-6-Phosphate Deaminase | D-Glucosamine 6-phosphate + H2O → D-Fructose 6-phosphate + Ammonium | cytosol | 3.5.99.6 | Curtobacterium_flaccumfaciens_MEB126__.RAST.CDS.1088 or Curtobacterium_flaccumfaciens_MEB126__.RAST.CDS.2905 | -
Glutamine-Fructose-6-Phosphate Transaminase | D-Fructose 6-phosphate + L-glutamine → D-Glucosamine 6-phosphate + L-glutamate | cytosol | 2.6.1.16 | Curtobacterium_flaccumfaciens_MEB126__.RAST.CDS.2762 or Curtobacterium_flaccumfaciens_MEB126__.RAST.CDS.1417 | -
Hexosaminidase | N,N-diacetylchitobiose + H2O ⇌ 2 N-acetyl-D-glucosamine | cytosol | 3.2.1.52 | Curtobacterium_flaccumfaciens_MEB126__.RAST.CDS.2677 | -
UDP-N-Acetylglucosamine Diphosphorylase | N-Acetyl-D-glucosamine 1-phosphate + H+ + UTP → Diphosphate + UDP-N-acetyl-alpha-D-glucosamine(2-) | cytosol | 2.7.7.23 | Curtobacterium_flaccumfaciens_MEB126__.RAST.CDS.3344 and Curtobacterium_flaccumfaciens_MEB126__.RAST.CDS.3344 | -
UDP-N-acetylglucosamine 2-epimerase | UDP-N-acetyl-alpha-D-glucosamine(2-) ⇌ UDP-N-acetyl-D-mannosamine | cytosol | 5.1.3.14 | - | -
beta-1,4-N-acetylmannosaminyltransferase | UDP-N-acetyl-D-mannosamine + Undecaprenyl diphospho N-acetyl-glucosamine ⇌ N-Acetyl-beta-D-mannosaminyl-1,4-N-acetyl-D- glucosaminyldiphosphoundecaprenol + H+ + UDP | cytosol | 2.4.1.187 | Curtobacterium_flaccumfaciens_MEB126__.RAST.CDS.960 | -
UDP-N-Acetylglucosamine 4-Epimerase | UDP-N-acetyl-alpha-D-glucosamine(2-) ⇌ UDP-N-acetyl-D-galactosamine(2-) | cytosol | 5.1.3.7 | Curtobacterium_flaccumfaciens_MEB126__.RAST.CDS.681 or Curtobacterium_flaccumfaciens_MEB126__.RAST.CDS.2710 or Curtobacterium_flaccumfaciens_MEB126__.RAST.CDS.1942 | -
UDP-N-acetylglucosamine 1-carboxyvinyltransferase (EC 2.5.1.7) | Phosphoenolpyruvate + UDP-N-acetyl-alpha-D-glucosamine(2-) ⇌ phosphate + UDP-N-acetyl-3-O-(1-carboxyvinyl)-D-glucosamine | cytosol | 2.5.1.7 | Curtobacterium_flaccumfaciens_MEB126__.RAST.CDS.1494 or Curtobacterium_flaccumfaciens_MEB126__.RAST.CDS.1708 | -

Genes: Curtobacterium_flaccumfaciens_MEB126__.RAST.CDS.509, Curtobacterium_flaccumfaciens_MEB126__.RAST.CDS.406, Curtobacterium_flaccumfaciens_MEB126__.RAST.CDS.2907, Curtobacterium_flaccumfaciens_MEB126__.RAST.CDS.1094, Curtobacterium_flaccumfaciens_MEB126__.RAST.CDS.2677, Curtobacterium_flaccumfaciens_MEB126__.RAST.CDS.508, Curtobacterium_flaccumfaciens_MEB126__.RAST.CDS.1088, Curtobacterium_flaccumfaciens_MEB126__.RAST.CDS.2905, Curtobacterium_flaccumfaciens_MEB126__.RAST.CDS.2762, Curtobacterium_flaccumfaciens_MEB126__.RAST.CDS.1417, Curtobacterium_flaccumfaciens_MEB126__.RAST.CDS.960, Curtobacterium_flaccumfaciens_MEB126__.RAST.CDS.681, Curtobacterium_flaccumfaciens_MEB126__.RAST.CDS.2710, Curtobacterium_flaccumfaciens_MEB126__.RAST.CDS.1942, Curtobacterium_flaccumfaciens_MEB126__.RAST.CDS.1494, Curtobacterium_flaccumfaciens_MEB126__.RAST.CDS.1708, Curtobacterium_flaccumfaciens_MEB126__.RAST.CDS.3344

Subsystem: Aminosugar metabolism